Organism: Enterococcus cecorum DSM 20682 = ATCC 43198. Proteins placed by automatic annotation (unreviewed entries).

Sub-pathway: protein N(6)-(lipoyl)lysine from lipoate
Step 1 of 2: lipoate--protein ligase (EC 6.3.1.20). Genes: OMO_00293 (S1R540), OMO_01079 (S1R8T7), OMO_02316 (S1RHW7)
  L-lysyl-[lipoyl-carrier protein] + (R)-lipoate + ATP = N(6)-[(R)-lipoyl]-L-lysyl-[lipoyl-carrier protein] + AMP + diphosphate + H(+) [RHEA:49288]

Pathway: protein lipoylation via exogenous pathway (protein modification) in Enterococcus cecorum DSM 20682 = ATCC 43198.
